Selenocysteinyl-tRNA(Sec) biosynthesis in Streptococcus pasteurianus ATCC 43144

Class: Aminoacyl-tRNA biosynthesis. Proteins placed by automatic annotation (unreviewed entries).

Sub-pathway: L-seryl-tRNA(Sec) from L-serine and tRNA(Sec)
Step 1 of 1: serine--tRNA ligase (EC 6.1.1.11). Genes: serS (SGPB_0299, F5X4U3)
  tRNA(Ser) + L-serine + ATP = L-seryl-tRNA(Ser) + AMP + diphosphate + H(+) [RHEA:12292]
  tRNA(Sec) + L-serine + ATP = L-seryl-tRNA(Sec) + AMP + diphosphate + H(+) [RHEA:42580]
